L-homocysteine biosynthesis in Mycolicibacterium parafortuitum

Class: Amino-acid biosynthesis. Proteins placed by automatic annotation (unreviewed entries).

Sub-pathway: L-homocysteine from S-adenosyl-L-homocysteine
Step 1 of 1: adenosylhomocysteinase (EC 3.13.2.1). Genes: ahcY (MPP7335_02417, A0A375YHV9)
  S-adenosyl-L-homocysteine + H2O = L-homocysteine + adenosine [RHEA:21708]
